Pathway: Acarbose and validamycin biosynthesis - Gloeobacter violaceus
KEGG pathway gvi00525
Organism: Gloeobacter violaceus (Prokaryotes > Bacteria > Cyanobacteriota > Gloeobacter)
Genes are placed on KEGG's reference pathway by orthology. The organism may not use every step.
Class: Metabolism > Biosynthesis of other secondary metabolites

Reactions:
D-Glucose 1-phosphate => dTDP-glucose. dTTP + D-Glucose 1-phosphate <=> Diphosphate + dTDP-glucose (R02328, EC 2.7.7.24). Catalysed by glucose-1-phosphate thymidylyltransferase: gll1783, rfbA (glr0469), rfbA (glr3237).
dTDP-glucose => dTDP-4-oxo-6-deoxy-D-glucose. dTDP-glucose <=> dTDP-4-oxo-6-deoxy-D-glucose + H2O (R06513, EC 4.2.1.46). Catalysed by dTDP-glucose 4,6-dehydratase: rfbB (glr0468), rfbB (glr3235).

Compounds on the reference map, across all species:
D-Glucose 1-phosphate; dTDP-glucose; dTDP-4-amino-4,6-dideoxy-D-glucose; Acarbose; dTDP-4-oxo-6-deoxy-D-glucose; Validamycin A; 2-epi-5-epi-Valiolone; 2-epi-5-epi-Valiolone 7-phosphate; 5-epi-Valiolone 7-phosphate; 5-epi-Valiolone; 2-Keto-5-epi-valiolone; Valienone; Valienone 7-phosphate; Salbostatin; Cetoniacytone A; Validoxylamine A; alpha-D-Sedoheptulopyranose 7-phosphate; Acarbose 7IV-phosphate; 5-epi-Valiolol 7-phosphate; 1-epi-Valienol 7-phosphate; 1,7-Diphospho-1-epi-valienol; NDP-1-epi-valienol 7-phosphate; dTDP-acarviose-7-phosphate; 1-epi-Valienol 1-phosphate; NDP-1-epi-valienol; Salbostatin 6'-phosphate; Validamine 7-phosphate; Validone 7-phosphate; Validoxylamine A 7'-phosphate; 2-Amino-5-epi-valiolone; 2-Aminovalienone; Cetoniacytone B; Validamycin B; Valienol 1-phosphate; GDP-valienol; Valienol 7-phosphate

Related pathways:
Pentose phosphate pathway; Amino sugar and nucleotide sugar metabolism
